Glycerol degradation via glycerol kinase pathway in Corynebacterium hiratae

Class: Polyol metabolism. Proteins placed by automatic annotation (unreviewed entries).

Sub-pathway: sn-glycerol 3-phosphate from glycerol
Step 1 of 1: glycerol kinase (EC 2.7.1.30). Genes: glpK (FNY97_05725, A0A553FYZ1)
  glycerol + ATP = sn-glycerol 3-phosphate + ADP + H(+) [RHEA:21644]
